A KEGG organism pathway
Organism: Telmatocola sphagniphila (Prokaryotes > Bacteria > Planctomycetota > Telmatocola)
Derived from the reference map by orthology, which does not show that the pathway is active here.

Reaction sequence 1:
1. UMP <=> UDP. ATP + UMP <=> ADP + UDP (R00158, EC 2.7.4.22). Catalysed by uridylate kinase: pyrH (KIH39_01620).
2. UDP <=> UTP. ATP + UDP <=> ADP + UTP (R00156, EC 2.7.4.6). Catalysed by nucleoside-diphosphate kinase: ndk (KIH39_19660).
3. UTP => CTP. ATP + UTP + Ammonia <=> ADP + Orthophosphate + CTP (R00571, EC 6.3.4.2). Catalysed by CTP synthase: KIH39_03775. Alternatively: ATP + UTP + L-Glutamine + H2O <=> ADP + Orthophosphate + CTP + L-Glutamate (R00573, EC 6.3.4.2). Catalysed by CTP synthase: KIH39_03775.
4. CTP <=> CDP. ATP + CDP <=> ADP + CTP (R00570, EC 2.7.4.6). Catalysed by nucleoside-diphosphate kinase: ndk.

Reaction sequence 2 (genes listed for only part of it):
1. UDP => dUDP. dUDP + Thioredoxin disulfide + H2O <=> Thioredoxin + UDP (R02018, EC 1.17.4.1). Catalysed by ribonucleoside-diphosphate reductase alpha chain: KIH39_15095.
2. dUDP <=> dUTP. ATP + dUDP <=> ADP + dUTP (R02331, EC 2.7.4.6). Catalysed by nucleoside-diphosphate kinase: ndk.
3. dUTP => dUMP. Reaction R02100. No gene is listed for this step.
4. dUMP => dTMP. 5,10-Methylenetetrahydrofolate + dUMP + NADPH + H+ <=> Tetrahydrofolate + dTMP + NADP+ (R06613, EC 2.1.1.148). Catalysed by thymidylate synthase (FAD): thyX (KIH39_05290).
5. dTMP => dTDP. ATP + dTMP <=> ADP + dTDP (R02094, EC 2.7.4.9). Catalysed by dTMP kinase: tmk (KIH39_11060).
6. dTDP <=> dTTP. ATP + dTDP <=> ADP + dTTP (R02093, EC 2.7.4.6). Catalysed by nucleoside-diphosphate kinase: ndk.

Reaction sequence 3 (genes listed for only part of it):
1. L-Glutamine => Carbamoyl phosphate. 2 ATP + L-Glutamine + HCO3- + H2O <=> 2 ADP + Orthophosphate + L-Glutamate + Carbamoyl phosphate (R00575, EC 6.3.5.5). Catalysed by carbamoyl-phosphate synthase large subunit: carB (KIH39_19025); carbamoyl-phosphate synthase small subunit: carA (KIH39_12025).
2. Carbamoyl phosphate => N-Carbamoyl-L-aspartate. Reaction R01397. No gene is listed for this step.
3. N-Carbamoyl-L-aspartate <=> (S)-Dihydroorotate. Reaction R01993. No gene is listed for this step.
4. (S)-Dihydroorotate <=> Orotate. (S)-Dihydroorotate + NAD+ <=> Orotate + H+ + NADH (R01869, EC 1.3.1.14). Catalysed by dihydroorotate dehydrogenase electron transfer subunit: KIH39_19260; dihydroorotate dehydrogenase (NAD+) catalytic subunit: KIH39_25005.
5. Orotate + 5-Phospho-alpha-D-ribose 1-diphosphate <=> Orotidine 5'-phosphate. Orotidine 5'-phosphate + Diphosphate <=> Orotate + 5-Phospho-alpha-D-ribose 1-diphosphate (R01870, EC 2.4.2.10). Catalysed by orotate phosphoribosyltransferase: pyrE (KIH39_17330).
6. Orotidine 5'-phosphate => UMP. Orotidine 5'-phosphate <=> UMP + CO2 (R00965, EC 4.1.1.23). Catalysed by orotidine-5'-phosphate decarboxylase: pyrF (KIH39_05235).

Reaction sequence 4:
1. ADP => dADP. dADP + Thioredoxin disulfide + H2O <=> Thioredoxin + ADP (R02017, EC 1.17.4.1). Catalysed by ribonucleoside-diphosphate reductase alpha chain: KIH39_15095.
2. dADP => dATP. ATP + dADP <=> ADP + dATP (R01137, EC 2.7.4.6). Catalysed by nucleoside-diphosphate kinase: ndk.
3. New starting compound: GDP => dGDP. dGDP + Thioredoxin disulfide + H2O <=> GDP + Thioredoxin (R02019, EC 1.17.4.1). Catalysed by ribonucleoside-diphosphate reductase alpha chain: KIH39_15095.
4. dGDP => dGTP. ATP + dGDP <=> ADP + dGTP (R01857, EC 2.7.4.6). Catalysed by nucleoside-diphosphate kinase: ndk.
5. New starting compound: CDP => dCDP. dCDP + Thioredoxin disulfide + H2O <=> Thioredoxin + CDP (R02024, EC 1.17.4.1). Catalysed by ribonucleoside-diphosphate reductase alpha chain: KIH39_15095.
6. dCDP <=> dCTP. ATP + dCDP <=> ADP + dCTP (R02326, EC 2.7.4.6). Catalysed by nucleoside-diphosphate kinase: ndk.
7. New starting compound: UDP => dUDP. Reaction R02018 (KIH39_15095), as in step 1 of reaction sequence 2.
8. dUDP <=> dUTP. Reaction R02331 (ndk), as in step 2 of reaction sequence 2.

Further reactions:
- Uracil => UMP. UMP + Diphosphate <=> Uracil + 5-Phospho-alpha-D-ribose 1-diphosphate (R00966, EC 2.4.2.9). Catalysed by uracil phosphoribosyltransferase: upp (KIH39_04235).
- UMP => Uridine. UMP + H2O <=> Uridine + Orthophosphate (R00963, EC 3.1.3.5). Catalysed by 5'-nucleotidase: KIH39_18090; 5'/3'-nucleotidase: surE (KIH39_19325), surE (KIH39_24835).
- Uracil <=> Pseudouridine 5'-phosphate. Uracil + D-Ribose 5-phosphate <=> Pseudouridine 5'-phosphate + H2O (R01055, EC 4.2.1.70). Catalysed by pseudouridylate synthase: KIH39_12190.
- dUMP => dUDP. ATP + dUMP <=> ADP + dUDP (R02098, EC 2.7.4.9). Catalysed by dTMP kinase: tmk.
- dUMP => Deoxyuridine. dUMP + H2O <=> Deoxyuridine + Orthophosphate (R02102, EC 3.1.3.5). Catalysed by 5'-nucleotidase: KIH39_18090; 5'/3'-nucleotidase: surE.
- Deoxyuridine => dUMP. ATP + Deoxyuridine <=> ADP + dUMP (R02099, EC 2.7.1.21). Catalysed by thymidine kinase: KIH39_05850.
- dTMP => Thymidine. dTMP + H2O <=> Thymidine + Orthophosphate (R01569, EC 3.1.3.5). Catalysed by 5'-nucleotidase: KIH39_18090; 5'/3'-nucleotidase: surE.
- Thymidine => dTMP. ATP + Thymidine <=> ADP + dTMP (R01567, EC 2.7.1.21). Catalysed by thymidine kinase: KIH39_05850.
- dTTP => dTMP. dTTP + H2O <=> dTMP + Diphosphate (R11323, EC 3.6.1.-). Catalysed by nucleoside triphosphate pyrophosphatase: maf (KIH39_12445).
- UTP => UMP. UTP + H2O <=> UMP + Diphosphate (R00662, EC 3.6.1.-). Catalysed by nucleoside triphosphate pyrophosphatase: maf.
- CTP => CMP. CTP + H2O <=> CMP + Diphosphate (R00515, EC 3.6.1.-). Catalysed by nucleoside triphosphate pyrophosphatase: maf.
- Cytosine => Uracil. Cytosine + H2O <=> Uracil + Ammonia (R00974, EC 3.5.4.1). Catalysed by cytosine/creatinine deaminase: KIH39_07205.
- CMP => Cytidine. CMP + H2O <=> Cytidine + Orthophosphate (R00511, EC 3.1.3.5). Catalysed by 5'-nucleotidase: KIH39_18090; 5'/3'-nucleotidase: surE.
- CMP <=> CDP. ATP + CMP <=> ADP + CDP (R00512, EC 2.7.4.25). Catalysed by CMP/dCMP kinase: cmk (KIH39_25995).
- dCMP => Deoxycytidine. dCMP + H2O <=> Deoxycytidine + Orthophosphate (R01664, EC 3.1.3.5). Catalysed by 5'-nucleotidase: KIH39_18090; 5'/3'-nucleotidase: surE.
- dCMP <=> dCDP. ATP + dCMP <=> ADP + dCDP (R01665, EC 2.7.4.25). Catalysed by CMP/dCMP kinase: cmk.
- 2'-Deoxy-5-hydroxymethylcytidine-5'-diphosphate => 2'-Deoxy-5-hydroxymethylcytidine-5'-triphosphate. 2'-Deoxy-5-hydroxymethylcytidine-5'-diphosphate + ATP <=> 2'-Deoxy-5-hydroxymethylcytidine-5'-triphosphate + ADP (R00139, EC 2.7.4.6). Catalysed by nucleoside-diphosphate kinase: ndk.
- Deoxycytidine => Deoxyuridine. Deoxycytidine + H2O <=> Deoxyuridine + Ammonia (R02485, EC 3.5.4.5). Catalysed by cytidine deaminase: KIH39_04240.
- dCTP => dUTP. dCTP + H2O <=> dUTP + Ammonia (R02325, EC 3.5.4.13). Catalysed by dCTP deaminase: KIH39_15090.
- Cytidine => Uridine. Cytidine + H2O <=> Uridine + Ammonia (R01878, EC 3.5.4.5). Catalysed by cytidine deaminase: KIH39_04240.
- 5-Methylcytosine => Thymine. 5-Methylcytosine + H2O <=> Thymine + Ammonia (R01411, EC 3.5.4.1). Catalysed by cytosine/creatinine deaminase: KIH39_07205.
- 2',3'-Cyclic UMP => 3'-UMP. 2',3'-Cyclic UMP + H2O <=> 3'-UMP (R03538, EC 3.1.4.16). Catalysed by 2',3'-cyclic-nucleotide 2'-phosphodiesterase: KIH39_12200.
- 3'-UMP => Uridine. 3'-UMP + H2O <=> Uridine + Orthophosphate (R01877, EC 3.1.3.6). Catalysed by 5'/3'-nucleotidase: surE.
- 2',3'-Cyclic CMP => 3'-CMP. 2',3'-Cyclic CMP + H2O <=> 3'-CMP (R03929, EC 3.1.4.16). Catalysed by 2',3'-cyclic-nucleotide 2'-phosphodiesterase: KIH39_12200.
- 3'-CMP => Cytidine. 3'-CMP + H2O <=> Cytidine + Orthophosphate (R02370, EC 3.1.3.6). Catalysed by 5'/3'-nucleotidase: surE.

Compounds on the reference map, across all species:
UDP; DNA; RNA; CMP; CTP; L-Glutamine; UTP; Urea; beta-Alanine; UMP; Uracil; CDP; 5-Phospho-alpha-D-ribose 1-diphosphate; Carbamoyl phosphate; Thymine; Thymidine; 3-Oxopropanoate; dCMP; Orotate; Uridine; (S)-Dihydroorotate; dTDP; dTMP; dUMP; Cytosine; Malonate; 5,6-Dihydrouracil; N-Carbamoyl-L-aspartate; dCTP; dTTP; dUTP; Cytidine; Deoxyuridine; 2-Deoxy-D-ribose 1-phosphate; dCDP; Barbiturate; Deoxycytidine; 3',5'-Cyclic CMP; 3-Hydroxypropanoate; Orotidine 5'-phosphate; Pseudouridine 5'-phosphate; (R)-3-Amino-2-methylpropanoate; dUDP; 3'-UMP; Carbamate; Pseudouridine; Methylmalonate; 2',3'-Cyclic CMP; 2',3'-Cyclic UMP; 5-Methylcytosine; 3-Ureidopropionate; 5-Hydroxymethyldeoxycytidylate; 5-Methylbarbiturate; 3'-CMP; P1,P4-Bis(5'-uridyl) tetraphosphate; 2'-Deoxy-5-hydroxymethylcytidine-5'-diphosphate; 2'-Deoxy-5-hydroxymethylcytidine-5'-triphosphate; 3-Oxo-3-ureidopropanoate; (Z)-3-Ureidoacrylate peracid; (Z)-3-Peroxyaminoacrylate; Aminoacrylate; Ureidoacrylate; 3-Oxo-3-ureidoisobutyrate; (R)-5,6-Dihydrothymine; (R)-3-Ureidoisobutyrate; 3',5'-Cyclic UMP

This pathway is Pyrimidine metabolism - Telmatocola sphagniphila.
KEGG pathway tsph00240
Class: Metabolism > Nucleotide metabolism

Modules complete in this genome:
- Pyrimidine ribonucleotide biosynthesis, UMP => UDP/UTP,CDP/CTP (M00052)

Related pathways:
- Pentose phosphate pathway; Arginine biosynthesis; Alanine, aspartate and glutamate metabolism; Valine, leucine and isoleucine degradation; beta-Alanine metabolism
